A KEGG organism pathway
Organism: Peribacillus muralis (Prokaryotes > Bacteria > Bacilli > Peribacillus)
Genes are placed on KEGG's reference pathway by orthology. The organism may not use every step.

Genes
  ABE28_016175: protein translocase subunit SecDF [K12257]
  ABE28_000510: preprotein translocase subunit SecE [K03073]
  ABE28_022090: preprotein translocase subunit SecG [K03075]
  ABE28_000685: preprotein translocase subunit SecY [K03076]
  ABE28_016200: preprotein translocase subunit YajC [K03210]
  ABE28_006720: OxaA precursor [K03217]
  ABE28_023795: OxaA precursor [K03217]
  ABE28_022385: preprotein translocase subunit SecA [K03070; EC 7.4.2.8]
  ABE28_022590: preprotein translocase subunit SecA [K03070; EC 7.4.2.8]
  ABE28_007810: signal recognition particle-docking protein FtsY [K03110]
  ABE28_007825: signal recognition particle protein [K03106; EC 3.6.5.4]
  tatA (ABE28_013355): preprotein translocase subunit SecA [K03116]
  tatA (ABE28_011225): preprotein translocase subunit SecA [K03116]
  ABE28_010370: preprotein translocase subunit TatA [K03116]
  ABE28_013350: twin arginine-targeting protein translocase TatC [K03118]
  ABE28_010375: twin arginine-targeting protein translocase TatC [K03118]

The pathway described above: Bacterial secretion system - Peribacillus muralis
KEGG pathway bmur03070
Class: Environmental Information Processing > Membrane transport

Gram-negative bacteria secrete a wide range of proteins whose functions include biogenesis of organelles, such as pilli and flagella, nutrient acquisition, virulence, and efflux of drugs and other toxins. Six distinct secretion systems have been shown to mediate protein export through the inner and outer membranes of Gram-negative bacteria. These pathways are highly conserved throughout the Gram-negative bacterial species. In Gram-positive bacteria, secreted proteins are commonly translocated across the single membrane by the Sec pathway or the two-arginine (Tat) pathway.
